Adenosylcobalamin biosynthesis in Terrilactibacillus tamarindi

Class: Cofactor biosynthesis. Proteins placed by automatic annotation (unreviewed entries).

Sub-pathway: adenosylcobalamin from cob(II)yrinate a,c-diamide
Step 2 of 7: corrinoid adenosyltransferase (EC 2.5.1.17). Genes: GMB86_14780 (A0A6N8CSV9)
  2 cob(II)yrinate a,c diamide + reduced [electron-transfer flavoprotein] + 2 ATP = 2 adenosylcob(III)yrinate a,c-diamide + 2 triphosphate + oxidized [electron-transfer flavoprotein] + 3 H(+) [RHEA:11528]
  2 cob(II)alamin + reduced [electron-transfer flavoprotein] + 2 ATP = 2 adenosylcob(III)alamin + 2 triphosphate + oxidized [electron-transfer flavoprotein] + 3 H(+) [RHEA:28671]
